# Nutrient uptake > phosphorus assimilation > phosphate uptake > phosphate transporter (PHO1)

Organism: Helianthus annuus
Source: MapMan bin assignment (PLAZA 5.0)

Genes assigned to this bin (17):
- HanXRQChr02g0059191
- HanXRQChr07g0199281
- HanXRQChr09g0263861
- HanXRQChr09g0264231
- HanXRQChr09g0264611
- HanXRQChr09g0264631
- HanXRQChr09g0264641
- HanXRQChr09g0264711
- HanXRQChr14g0448171
- HanXRQChr14g0448181
- HanXRQChr14g0448191
- HanXRQChr14g0448201
- HanXRQChr14g0448541
- HanXRQChr15g0487821
- HanXRQChr16g0528331
- HanXRQChr17g0545351
- HanXRQChr17g0568541

Identifier: 25.3.2.2
Parent bin: Nutrient uptake > phosphorus assimilation > phosphate uptake
